Purine metabolism - Thermococcus gammatolerans
KEGG pathway tga00230
Organism: Thermococcus gammatolerans (Prokaryotes > Archaea > Methanobacteriota > Thermococcus)
Genes are placed on KEGG's reference pathway by orthology. The organism may not use every step.
Class: Metabolism > Nucleotide metabolism

Adenine ribonucleotide biosynthesis, IMP => ADP,ATP (module M00049, complete in this genome):
(1) IMP => N6-(1,2-Dicarboxyethyl)-AMP. GTP + IMP + L-Aspartate <=> GDP + Orthophosphate + N6-(1,2-Dicarboxyethyl)-AMP (R01135, EC 6.3.4.4). Catalysed by adenylosuccinate synthase: purA (TGAM_0952).
(2) N6-(1,2-Dicarboxyethyl)-AMP => AMP. N6-(1,2-Dicarboxyethyl)-AMP <=> Fumarate + AMP (R01083, EC 4.3.2.2). Catalysed by adenylosuccinate lyase: purB (TGAM_1551).
(3) AMP <=> ADP. ATP + AMP <=> 2 ADP (R00127, EC 2.7.4.3). Catalysed by adenylate kinase: adk (TGAM_0940), TGAM_1825, adkA (TGAM_1978); adenylate kinase: TGAM_1188.
(4) ADP <=> ATP. ATP + NDP <=> ADP + Nucleoside triphosphate (R00331, EC 2.7.4.6). Catalysed by nucleoside-diphosphate kinase: ndk (TGAM_1873).

De novo purine biosynthesis, PRPP + glutamine => IMP (module M00048, partly present):
(1) 5-Phospho-alpha-D-ribose 1-diphosphate + L-Glutamine => 5-Phosphoribosylamine. 5-Phosphoribosylamine + Diphosphate + L-Glutamate <=> L-Glutamine + 5-Phospho-alpha-D-ribose 1-diphosphate + H2O (R01072, EC 2.4.2.14). Catalysed by amidophosphoribosyltransferase: purF (TGAM_0634).
(2) 5-Phosphoribosylamine => 5'-Phosphoribosylglycinamide. ATP + 5-Phosphoribosylamine + Glycine <=> ADP + Orthophosphate + 5'-Phosphoribosylglycinamide (R04144, EC 6.3.4.13). Catalysed by phosphoribosylamine---glycine ligase: purD (TGAM_0750).
(3) 5'-Phosphoribosylglycinamide => 5'-Phosphoribosyl-N-formylglycinamide. Formate + ATP + 5'-Phosphoribosylglycinamide <=> ADP + Orthophosphate + 5'-Phosphoribosyl-N-formylglycinamide (R06974, EC 6.3.1.21). Catalysed by phosphoribosylglycinamide formyltransferase 2: purT (TGAM_0638).
(4) 5'-Phosphoribosyl-N-formylglycinamide => 2-(Formamido)-N1-(5'-phosphoribosyl)acetamidine. ATP + 5'-Phosphoribosyl-N-formylglycinamide + L-Glutamine + H2O <=> ADP + Orthophosphate + 2-(Formamido)-N1-(5'-phosphoribosyl)acetamidine + L-Glutamate (R04463, EC 6.3.5.3). Catalysed by phosphoribosylformylglycinamidine synthase subunit PurS: purS (TGAM_0754); phosphoribosylformylglycinamidine synthase subunit PurQ / glutaminase: purQ (TGAM_0755); phosphoribosylformylglycinamidine synthase subunit PurL: purL (TGAM_0756).
(5) 2-(Formamido)-N1-(5'-phosphoribosyl)acetamidine => Aminoimidazole ribotide. ATP + 2-(Formamido)-N1-(5'-phosphoribosyl)acetamidine <=> ADP + Orthophosphate + Aminoimidazole ribotide (R04208, EC 6.3.3.1). Catalysed by phosphoribosylformylglycinamidine cyclo-ligase: purM (TGAM_0637).
(6) Aminoimidazole ribotide => 5-Carboxyamino-1-(5-phospho-D-ribosyl)imidazole. Reaction R07404. No gene is listed for this step.
(7) 5-Carboxyamino-1-(5-phospho-D-ribosyl)imidazole <=> 1-(5-Phospho-D-ribosyl)-5-amino-4-imidazolecarboxylate (R07405, EC 5.4.99.18). Catalysed by 5-(carboxyamino)imidazole ribonucleotide mutase: purE (TGAM_0747).
(8) 1-(5-Phospho-D-ribosyl)-5-amino-4-imidazolecarboxylate <=> 1-(5'-Phosphoribosyl)-5-amino-4-(N-succinocarboxamide)-imidazole. ATP + 1-(5-Phospho-D-ribosyl)-5-amino-4-imidazolecarboxylate + L-Aspartate <=> ADP + Orthophosphate + 1-(5'-Phosphoribosyl)-5-amino-4-(N-succinocarboxamide)-imidazole (R04591, EC 6.3.2.6). Catalysed by phosphoribosylaminoimidazole-succinocarboxamide synthase: purC-1 (TGAM_0635), purC-2 (TGAM_1268).
(9) 1-(5'-Phosphoribosyl)-5-amino-4-(N-succinocarboxamide)-imidazole <=> 1-(5'-Phosphoribosyl)-5-amino-4-imidazolecarboxamide. 1-(5'-Phosphoribosyl)-5-amino-4-(N-succinocarboxamide)-imidazole <=> Fumarate + 1-(5'-Phosphoribosyl)-5-amino-4-imidazolecarboxamide (R04559, EC 4.3.2.2). Catalysed by adenylosuccinate lyase: purB.
(10) 1-(5'-Phosphoribosyl)-5-amino-4-imidazolecarboxamide => 1-(5'-Phosphoribosyl)-5-formamido-4-imidazolecarboxamide. Formate + ATP + 1-(5'-Phosphoribosyl)-5-amino-4-imidazolecarboxamide <=> ADP + Orthophosphate + 1-(5'-Phosphoribosyl)-5-formamido-4-imidazolecarboxamide (R06975, EC 6.3.4.23). Catalysed by 5-formaminoimidazole-4-carboxamide-1-(beta)-D-ribofuranosyl 5'-monophosphate synthetase: purP (TGAM_0751).
(11) 1-(5'-Phosphoribosyl)-5-formamido-4-imidazolecarboxamide <=> IMP. IMP + H2O <=> 1-(5'-Phosphoribosyl)-5-formamido-4-imidazolecarboxamide (R01127, EC 3.5.4.10). Catalysed by IMP cyclohydrolase: purO (TGAM_1265).

Guanine ribonucleotide biosynthesis, IMP => GDP,GTP (module M00050, partly present):
(1) IMP => Xanthosine 5'-phosphate. IMP + NAD+ + H2O <=> Xanthosine 5'-phosphate + NADH + H+ (R01130, EC 1.1.1.205). Catalysed by IMP dehydrogenase: guaB (TGAM_0759).
(2) Xanthosine 5'-phosphate => GMP. ATP + Xanthosine 5'-phosphate + Ammonia <=> AMP + Diphosphate + GMP (R01230, EC 6.3.5.2). Catalysed by GMP synthase (glutamine-hydrolysing): guaA_C (TGAM_0760), guaA_N (TGAM_0763). Alternatively: ATP + Xanthosine 5'-phosphate + L-Glutamine + H2O <=> AMP + Diphosphate + GMP + L-Glutamate (R01231, EC 6.3.5.2). Catalysed by GMP synthase (glutamine-hydrolysing): guaA_C, guaA_N.
(3) GMP <=> GDP. Reaction R00332. No gene is listed for this step.
(4) GDP <=> GTP. ATP + GDP <=> ADP + GTP (R00330, EC 2.7.4.6). Catalysed by nucleoside-diphosphate kinase: ndk.

Deoxyribonucleotide biosynthesis, ADP/GDP/CDP/UDP => dATP/dGTP/dCTP/dUTP (module M00053, partly present):
(1) ADP => dADP. dADP + Thioredoxin disulfide + H2O <=> Thioredoxin + ADP (R02017, EC 1.17.4.1). Catalysed by ribonucleoside-diphosphate reductase alpha chain: nrdA (TGAM_0422).
(2) dADP <=> dATP. ATP + dADP <=> ADP + dATP (R01137, EC 2.7.4.6). Catalysed by nucleoside-diphosphate kinase: ndk.
(3) New starting compound: GDP => dGDP. dGDP + Thioredoxin disulfide + H2O <=> GDP + Thioredoxin (R02019, EC 1.17.4.1). Catalysed by ribonucleoside-diphosphate reductase alpha chain: nrdA.
(4) dGDP <=> dGTP. ATP + dGDP <=> ADP + dGTP (R01857, EC 2.7.4.6). Catalysed by nucleoside-diphosphate kinase: ndk.
(5) New starting compound: CDP => dCDP. dCDP + Thioredoxin disulfide + H2O <=> Thioredoxin + CDP (R02024, EC 1.17.4.1). Catalysed by ribonucleoside-diphosphate reductase alpha chain: nrdA.
(6) dCDP => dCTP. ATP + dCDP <=> ADP + dCTP (R02326, EC 2.7.4.6). Catalysed by nucleoside-diphosphate kinase: ndk.
(7) New starting compound: UDP => dUDP. dUDP + Thioredoxin disulfide + H2O <=> Thioredoxin + UDP (R02018, EC 1.17.4.1). Catalysed by ribonucleoside-diphosphate reductase alpha chain: nrdA.
(8) dUDP => dUTP. ATP + dUDP <=> ADP + dUTP (R02331, EC 2.7.4.6). Catalysed by nucleoside-diphosphate kinase: ndk.

Further reactions:
IMP => Inosine. IMP + H2O <=> Inosine + Orthophosphate (R01126, EC 3.1.3.5). Catalysed by 5'/3'-nucleotidase: surE (TGAM_1388).
AMP => Adenosine. AMP + H2O <=> Adenosine + Orthophosphate (R00183, EC 3.1.3.5). Catalysed by 5'/3'-nucleotidase: surE.
GMP => Guanosine. GMP + H2O <=> Guanosine + Orthophosphate (R01227, EC 3.1.3.5). Catalysed by 5'/3'-nucleotidase: surE.
Guanosine <=> Guanine. Guanosine + Orthophosphate <=> Guanine + alpha-D-Ribose 1-phosphate (R02147, EC 2.4.2.15). Catalysed by guanosine phosphorylase: mtaP-2 (TGAM_1953).
D-Ribose 5-phosphate => 5-Phospho-alpha-D-ribose 1-diphosphate. ATP + D-Ribose 5-phosphate <=> AMP + 5-Phospho-alpha-D-ribose 1-diphosphate (R01049, EC 2.7.6.1). Catalysed by ribose-phosphate pyrophosphokinase: prs (TGAM_2049).
dAMP <=> dADP. ATP + dAMP <=> ADP + dADP (R01547, EC 2.7.4.3). Catalysed by adenylate kinase: adk, TGAM_1825, adkA; adenylate kinase: TGAM_1188.
dAMP <=> Deoxyadenosine. dAMP + H2O <=> Deoxyadenosine + Orthophosphate (R02088, EC 3.1.3.5). Catalysed by 5'/3'-nucleotidase: surE.
AMP => Adenine. AMP + Orthophosphate <=> Adenine + D-Ribose 1,5-bisphosphate (R10836, EC 2.4.2.57). Catalysed by AMP phosphorylase: TGAM_1786.
Xanthosine 5'-phosphate => Xanthosine. Xanthosine 5'-phosphate + H2O <=> Xanthosine + Orthophosphate (R02719, EC 3.1.3.5). Catalysed by 5'/3'-nucleotidase: surE.
Carbamoyl phosphate => HCO3- + Ammonia. ATP + Ammonia + HCO3- <=> ADP + Carbamoyl phosphate + H2O (R00150, EC 2.7.2.2). Catalysed by carbamate kinase: cpkA (TGAM_0120).
ADP => P1,P4-Bis(5'-adenosyl)tetraphosphate. ADP + ATP <=> Orthophosphate + P1,P4-Bis(5'-adenosyl)tetraphosphate (R00126, EC 2.7.7.53). Catalysed by ATP adenylyltransferase: hit (TGAM_0923), TGAM_2041.
ATP => ADP. ATP + H2O <=> ADP + Orthophosphate (R00086, EC 3.6.1.15). Catalysed by nucleoside-triphosphatase: TGAM_1555.
ATP => 3',5'-Cyclic AMP. ATP <=> 3',5'-Cyclic AMP + Diphosphate (R00089, EC 4.6.1.1). Catalysed by adenylate cyclase, class 2: cyaB-1 (TGAM_0859), cyaB-2 (TGAM_1111).
ATP => dATP. ATP + Formate <=> dATP + CO2 + H2O (R11634, EC 1.1.98.6). Catalysed by ribonucleoside-triphosphate reductase (formate): nrdD (TGAM_0161).
dGTP => dGMP. dGTP + H2O <=> dGMP + Diphosphate (R01855, EC 3.6.1.-). Catalysed by XTP/dITP diphosphohydrolase: TGAM_0168.
dGMP <=> Deoxyguanosine. dGMP + H2O <=> Deoxyguanosine + Orthophosphate (R01968, EC 3.1.3.5). Catalysed by 5'/3'-nucleotidase: surE.
N6-Succino-2-amino-2'-deoxyadenylate => dZMP. N6-Succino-2-amino-2'-deoxyadenylate <=> dZMP + Fumarate (R12851, EC 4.3.2.2). Catalysed by adenylosuccinate lyase: purB.
dZDP => dZTP. dZDP + ATP <=> dZTP + ADP (R12853, EC 2.7.4.6). Catalysed by nucleoside-diphosphate kinase: ndk.
GTP => 3',5'-Cyclic GMP. GTP <=> 3',5'-Cyclic GMP + Diphosphate (R00434, EC 4.6.1.1). Catalysed by adenylate cyclase, class 2: cyaB-1, cyaB-2.
GTP => dGTP. GTP + Formate <=> dGTP + CO2 + H2O (R11633, EC 1.1.98.6). Catalysed by ribonucleoside-triphosphate reductase (formate): nrdD.
ITP => IDP. ITP + H2O <=> IDP + Orthophosphate (R00719, EC 3.6.1.73). Catalysed by inosine/xanthosine triphosphatase: TGAM_0587.
IDP <=> ITP. ATP + IDP <=> ADP + ITP (R00722, EC 2.7.4.6). Catalysed by nucleoside-diphosphate kinase: ndk.
ITP => IMP. ITP + H2O <=> IMP + Diphosphate (R00720, EC 3.6.1.66). Catalysed by XTP/dITP diphosphohydrolase: TGAM_0168.
alpha-D-Ribose 1-phosphate <=> D-Ribose 5-phosphate (R01057, EC 5.4.2.2, 5.4.2.7). Catalysed by phosphomannomutase / phosphoglucomutase: pgm (TGAM_0813); phosphopentomutase: deoB (TGAM_0606).
XTP => Xanthosine 5'-phosphate. XTP + H2O <=> Xanthosine 5'-phosphate + Diphosphate (R02720, EC 3.6.1.66). Catalysed by XTP/dITP diphosphohydrolase: TGAM_0168.
dIDP <=> dITP. ATP + dIDP <=> ADP + dITP (R03530, EC 2.7.4.6). Catalysed by nucleoside-diphosphate kinase: ndk.
dITP => 2'-Deoxyinosine 5'-phosphate. dITP + H2O <=> 2'-Deoxyinosine 5'-phosphate + Diphosphate (R03531, EC 3.6.1.66). Catalysed by XTP/dITP diphosphohydrolase: TGAM_0168.
3'-AMP => Adenosine. 3'-AMP + H2O <=> Adenosine + Orthophosphate (R01562, EC 3.1.3.6). Catalysed by 5'/3'-nucleotidase: surE.
Guanosine 3'-phosphate => Guanosine. Guanosine 3'-phosphate + H2O <=> Guanosine + Orthophosphate (R02148, EC 3.1.3.6). Catalysed by 5'/3'-nucleotidase: surE.
Adenylyl sulfate => P1,P4-Bis(5'-adenosyl)tetraphosphate. Adenylyl sulfate + ATP <=> Sulfate + P1,P4-Bis(5'-adenosyl)tetraphosphate (R01618, EC 2.7.7.53). Catalysed by ATP adenylyltransferase: hit, TGAM_2041.

Modules complete in this genome:
Adenine ribonucleotide biosynthesis, IMP => ADP,ATP (M00049)
PRPP biosynthesis, ribose-5P => PRPP (M00005)
Pentose bisphosphate pathway (nucleoside degradation), archaea, nucleoside/NMP => 3-PGA/glycerone phosphate (M00968)
